Pathway: Phosphonate and phosphinate metabolism - Rhizobium binxianense
KEGG pathway rbin00440
Organism: Rhizobium binxianense (Prokaryotes > Bacteria > Alphaproteobacteria > Rhizobium)
The steps and any description are KEGG's general ones. This genome's genes are matched to them by orthology.
Class: Metabolism > Metabolism of other amino acids

Natural products containing carbon-phosphorous bonds, so-called C-P compounds, are derivatives of phosphonate and phosphinate with substitution of alkyl group for hydrogen of phosphorus-hydrogen bonds. C-P compounds have been found in many organisms, but only protists and bacteria, mostly Actinobacteria, have biosynthetic capacity. A common reaction in the biosynthetic pathway is C-P bond forming reaction from phosphoenolpyruvate (PEP) to phosphonopyruvate (PnPy) catalyzed by PEP phosphomutase. 2-Aminoethylphosphonate (AEP) is the most abundant C-P compound in the natural world. AEP derivatives include phosphonoprotein, phosphonoglycan, and phosphonolipid. Other known C-P compounds are bioactive substances used in medicine (antibiotics) and agriculture (herbicide) such as fosfomycin, FR-33289, rhizocticin, and bialaphos.

Reactions
- Methylphosphonate => alpha-D-Ribose 1-methylphosphonate 5-triphosphate. ATP + Methylphosphonate <=> alpha-D-Ribose 1-methylphosphonate 5-triphosphate + Adenine (R10185, EC 2.7.8.37). Catalysed by alpha-D-ribose 1-methylphosphonate 5-triphosphate synthase subunit PhnL: phnL (PO860_21150); alpha-D-ribose 1-methylphosphonate 5-triphosphate synthase subunit PhnI: PO860_21165; alpha-D-ribose 1-methylphosphonate 5-triphosphate synthase subunit PhnH: phnH (PO860_21170); alpha-D-ribose 1-methylphosphonate 5-triphosphate synthase subunit PhnG: phnG (PO860_21175).
- alpha-D-Ribose 1-methylphosphonate 5-triphosphate => alpha-D-Ribose 1-methylphosphonate 5-phosphate. alpha-D-Ribose 1-methylphosphonate 5-triphosphate + H2O <=> alpha-D-Ribose 1-methylphosphonate 5-phosphate + Diphosphate (R10186, EC 3.6.1.63). Catalysed by alpha-D-ribose 1-methylphosphonate 5-triphosphate diphosphatase: PO860_05650, PO860_21115.
- alpha-D-Ribose 1-methylphosphonate 5-phosphate => Methane + alpha-D-Ribose 1,2-cyclic phosphate 5-phosphate. alpha-D-Ribose 1-methylphosphonate 5-phosphate + S-Adenosyl-L-methionine + Reduced acceptor <=> alpha-D-Ribose 1,2-cyclic phosphate 5-phosphate + Methane + L-Methionine + 5'-Deoxyadenosine + Acceptor (R10204, EC 4.7.1.1). Catalysed by alpha-D-ribose 1-methylphosphonate 5-phosphate C-P lyase: PO860_21160.
- alpha-D-Ribose 1,2-cyclic phosphate 5-phosphate => D-Ribose 1,5-bisphosphate. alpha-D-Ribose 1,2-cyclic phosphate 5-phosphate + H2O <=> D-Ribose 1,5-bisphosphate (R10205, EC 3.1.4.55). Catalysed by phosphoribosyl 1,2-cyclic phosphate phosphodiesterase: PO860_09210.
